Multi-process regulation > phosphatidylinositol and inositol phosphate system > degradation
Phyllostachys edulis, MapMan bin assignment (PLAZA 5.0)

Identifier: 27.5.2
Parent bin: Multi-process regulation > phosphatidylinositol and inositol phosphate system
Child terms with annotated genes: Multi-process regulation > phosphatidylinositol and inositol phosphate system > degradation > myo-inositol-1-phosphate phosphatase (2); Multi-process regulation > phosphatidylinositol and inositol phosphate system > degradation > inositol-phosphate monophosphatase (IMPL) (1); Multi-process regulation > phosphatidylinositol and inositol phosphate system > degradation > inositol-polyphosphate 1-phosphatase (SAL) (2); Multi-process regulation > phosphatidylinositol and inositol phosphate system > degradation > 5-phosphatase activities (37); Multi-process regulation > phosphatidylinositol and inositol phosphate system > degradation > phosphoinositide 3-phosphatase (PTEN) (2); Multi-process regulation > phosphatidylinositol and inositol phosphate system > degradation > phosphatidylinositol 3-phosphate phosphatase (MTM) (3); Multi-process regulation > phosphatidylinositol and inositol phosphate system > degradation > SAC phosphoinositide phosphatase activities (13); Multi-process regulation > phosphatidylinositol and inositol phosphate system > degradation > phosphatidylinositol phospholipase C (PI-PLC) (9)

Multi-process regulation > phosphatidylinositol and inositol phosphate system > degradation > myo-inositol-1-phosphate phosphatase (2):
- PH02Gene28046
- PH02Gene32292

Multi-process regulation > phosphatidylinositol and inositol phosphate system > degradation > inositol-phosphate monophosphatase (IMPL) (1):
- PH02Gene09114

Multi-process regulation > phosphatidylinositol and inositol phosphate system > degradation > inositol-polyphosphate 1-phosphatase (SAL) (2):
- PH02Gene30402
- PH02Gene15650

Multi-process regulation > phosphatidylinositol and inositol phosphate system > degradation > 5-phosphatase activities (37):
- PH02Gene01007
- PH02Gene03558
- PH02Gene03737
- PH02Gene04487
- PH02Gene04670
- PH02Gene05040
- PH02Gene05567
- PH02Gene06472
- PH02Gene06713
- PH02Gene07100
- PH02Gene07475
- PH02Gene08581
- PH02Gene08748
- PH02Gene09162
- PH02Gene12176
- PH02Gene12654
- PH02Gene12901
- PH02Gene14261
- PH02Gene15169
- PH02Gene16575
- PH02Gene19124
- PH02Gene19401
- PH02Gene20181
- PH02Gene23018
- PH02Gene23442
- PH02Gene23965
- PH02Gene24386
- PH02Gene24898
- PH02Gene27425
- PH02Gene28356
- PH02Gene29476
- PH02Gene29620
- PH02Gene37544
- PH02Gene40182
- PH02Gene40482
- PH02Gene43016
- PH02Gene49648

Multi-process regulation > phosphatidylinositol and inositol phosphate system > degradation > phosphoinositide 3-phosphatase (PTEN) (2):
PH02Gene38328, PH02Gene43447

Multi-process regulation > phosphatidylinositol and inositol phosphate system > degradation > phosphatidylinositol 3-phosphate phosphatase (MTM) (3):
PH02Gene34476 PH02Gene36013 PH02Gene44384

Multi-process regulation > phosphatidylinositol and inositol phosphate system > degradation > SAC phosphoinositide phosphatase activities (13):
PH02Gene00067 PH02Gene02656 PH02Gene05492 PH02Gene09590 PH02Gene14169 PH02Gene16397 PH02Gene20786 PH02Gene21735 PH02Gene23550 PH02Gene24616 PH02Gene27195 PH02Gene30058 PH02Gene40888

Multi-process regulation > phosphatidylinositol and inositol phosphate system > degradation > phosphatidylinositol phospholipase C (PI-PLC) (9):
PH02Gene04368, PH02Gene33609, PH02Gene00071, PH02Gene34377, PH02Gene44166, PH02Gene16645, PH02Gene20170, PH02Gene44536, PH02Gene23554
